Membrane bioenergetics in Halanaerobium congolense WG6
Subsystem of EMBL GEMs Halanaerobium congolense WG6, a genome-scale metabolic model of Halanaerobium congolense WG6. It holds 3 reactions and 2 genes.
The model file names no subsystems; reactions are grouped by the subsystem or pathway that their identifiers have in BiGG, VMH, KEGG or MetaCyc, so a group may be only a fragment of its pathway.

1. FMN reductase  NADPH dependent (FMNRy)
   FMN + H+ + NADPH → NADP+ + Flavin mononucleotide reduced  (cytosol)
   Genes: C7954_RS07010 [WP_073157822_1]

2. NADH dehydrogenase  Menaquinone 7  no proton (NADH4)
   H+ + NADH + Menaquinone 7 → NAD+ + Menaquinol 7  (cytosol)
   Genes: WP_089717225.1

3. Nitrate reductase (NTR3B)
   2 H+ [cytosol] + Nitrate [cytosol] + Menaquinol 7 [cytosol] → H2O [cytosol] + Nitrite [cytosol] + 2 H+ [extracellular space] + Menaquinone 7 [cytosol]

Genes: C7954_RS07010, WP_089717225.1